EMBL GEMs Noviherbaspirillum denitrificans TSA40: Reactions with no subsystem
Organism: Noviherbaspirillum denitrificans TSA40
15 reactions and 15 genes.

1. Alcohol dehydrogenase (propanol), EC 1.1.1.202
   Nicotinamide adenine dinucleotide + 1-Propanol <=> H+ + Nicotinamide adenine dinucleotide - reduced + Propanal  (cytosol)
   Genes: WP_088710235.1

2. CYSS2, EC 2.5.1.47
   O-Acetyl-L-serine + Thiosulfate => Acetate + S-Sulfo-L-cysteine  (cytosol)
   Genes: WP_088710137.1

3. SCYSSL
   2 Reduced glutathione + S-Sulfo-L-cysteine <=> L-Cysteine + Oxidized glutathione + H+ + Sulfite  (cytosol)

4. Biomass reaction
   0.000215957 10-Formyltetrahydrofolate + 0.497466 L-Alanine + 0.000215957 S-Adenosyl-L-methionine + 0.286451 L-Arginine + 0.233442 L-Asparagine + 0.233442 L-Aspartate + 52.4155 ATP + 0.00504062 Calcium + 0.00504062 Chloride + 0.000557809 Coenzyme A + 9.68419e-05 Co2+ + 0.129292 CTP + 0.000686609 Cu2+ + 0.0886878 L-Cysteine + 0.0253397 DATP + 0.0261638 DCTP + 0.0261638 DGTP + 0.0253397 DTTP + 0.000215957 Flavin adenine dinucleotide oxidized + 0.00650293 Fe2+ + 0.00756142 Fe3+ + 0.254849 L-Glutamine + 0.254849 L-Glutamate + 0.59329 Glycine + 0.208303 GTP + 47.0666 H2O + 0.0917461 L-Histidine + 0.281354 L-Isoleucine + 0.189029 Potassium + 0.436303 L-Leucine + 0.332324 L-Lysine + 0.148832 L-Methionine + 0.00840103 Magnesium + 0.000215957 5,10-Methylenetetrahydrofolate + 0.000669178 Mn2+ + 9.68419e-05 Menaquinol 8 + 0.00177318 Nicotinamide adenine dinucleotide + 0.000432883 Nicotinamide adenine dinucleotide phosphate + 0.179414 L-Phenylalanine + 0.214074 L-Proline + 0.000215957 Pyridoxal 5'-phosphate + 0.000215957 Riboflavin + 0.208977 L-Serine + 0.004201 Sulfate + 0.000215957 5,6,7,8-Tetrahydrofolate + 0.000215957 Thiamine diphosphate + 0.245675 L-Threonine + 0.0550478 L-Tryptophan + 0.133541 L-Tyrosine + 0.0968419 Undecaprenyl-diphospho-N-acetylmuramoyl-(N-acetylglucosamine)-L-ala-D-glu-meso-2,6-diaminopimeloyl-D-ala-D-ala + 0.139553 UTP + 0.409798 L-Valine + 0.000330231 Zinc => 52.2462 ADP + 52.2462 H+ + 52.242 Phosphate + 0.749462 Diphosphate  (cytosol)

5. 3 hydroxyacyl CoA dehydratase  3 hydroxydodecanoyl CoA
   (S)-3-Hydroxydodecanoyl-CoA <=> H2O + Trans Dodec 2 enoyl CoA  (cytosol)
   Genes: WP_088707841.1 or WP_088709434.1

6. Glutaredoxin reductase, EC 1.8.4.2
   Glutaredoxin (oxidized) + 2 Reduced glutathione => Glutaredoxin (reduced) + Oxidized glutathione  (cytosol)
   Genes: WP_088705822.1 or WP_088706141.1

7. Glutathione peroxidase
   Oxidized glutathione + 2 H2O <=> 2 Reduced glutathione + Hydrogen peroxide  (extracellular space)
   Genes: WP_088707127.1

8. 3 hydroxyacyl CoA dehydrogenase  acetoacetyl CoA
   Acetoacetyl-CoA + H+ + Nicotinamide adenine dinucleotide - reduced <=> Nicotinamide adenine dinucleotide + S 3 Hydroxybutyryl CoA  (cytosol)
   Genes: WP_088707809.1 or WP_088708398.1

9. 3 hydroxyacyl CoA dehydratase  3 hydroxybutanoyl CoA
   S 3 Hydroxybutyryl CoA <=> Crotonoyl-CoA + H2O  (cytosol)
   Genes: WP_088707841.1 or WP_088709434.1

10. 3-ketoacyl-CoA thiolase, EC 2.3.1.9
   3-Oxohexanoyl-CoA + Coenzyme A => Acetyl-CoA + Butanoyl-CoA  (cytosol)
   Genes: WP_088708718.1

11. Hydroxymethylglutaryl CoA synthase (ir), EC 2.3.3.10
   Acetoacetyl-CoA + Acetyl-CoA + H2O => Coenzyme A + H+ + Hydroxymethylglutaryl CoA  (cytosol)

12. NADH oxidase, EC 1.6.3.3
   H+ + Nicotinamide adenine dinucleotide - reduced + O2 => Hydrogen peroxide + Nicotinamide adenine dinucleotide  (cytosol)
   Genes: WP_088707172.1 and WP_088708244.1

13. OP4ENH3, EC 4.2.1.80
   H2O + 2-Oxopent-4-enoate => 4-Hydroxy-2-oxopentanoate  (cytosol)
   Genes: WP_088707150.1

14. HOPNTAL3, EC 4.1.3.39
   4-Hydroxy-2-oxopentanoate => Acetaldehyde + Pyruvate  (cytosol)
   Genes: WP_088708059.1

15. Phosphoglycerate mutase, EC 5.4.2.12
   3-Phospho-D-glycerate <=> D-Glycerate 2-phosphate  (cytosol)
   Genes: WP_088706392.1

Genes: WP_088710235.1, WP_088710137.1, WP_088707841.1, WP_088709434.1, WP_088705822.1, WP_088706141.1, WP_088707127.1, WP_088707809.1, WP_088708398.1, WP_088708059.1, WP_088708718.1, WP_088707172.1, WP_088708244.1, WP_088707150.1, WP_088706392.1